Organism: Mus musculus (translated from human by orthology)

Regulation collected from pathway and interaction resources:
- Binding partners, no direction known: Akap7 [HINT, HuRI, IntAct; PMID 33961781, 25416956, 32296183]; Akap7 [HINT, HuRI, IntAct; PMID 33961781, 25416956, 32296183]; Myl6b [HINT, HuRI, IntAct; PMID 33961781, 25416956, 32296183]; Ropn1l [HINT, HuRI, IntAct; PMID 33961781, 32296183]

Target: Spa17
Identifier: Q62252
Protein name: Sperm surface protein Sp17